# Oxidative phosphorylation - Peptostreptococcus equinus
KEGG pathway peb00190
Organism: Peptostreptococcus equinus (Prokaryotes > Bacteria > Clostridia > Peptostreptococcus)
The steps and any description are KEGG's general ones. This genome's genes are matched to them by orthology.
Class: Metabolism > Energy metabolism

Genes
* atpA (O0R46_01095): F0F1 ATP synthase subunit alpha [K02111; EC 7.1.2.2, 7.2.2.1]
* atpD (O0R46_01105): F0F1 ATP synthase subunit beta [K02112; EC 7.1.2.2, 7.2.2.1]
* atpG (O0R46_01100): ATP synthase F1 subunit gamma [K02115]
* O0R46_01090: F0F1 ATP synthase subunit delta [K02113]
* O0R46_01110: F0F1 ATP synthase subunit epsilon [K02114]
* O0R46_01075: F0F1 ATP synthase subunit A [K02108]
* O0R46_01085: F0F1 ATP synthase subunit B [K02109]
* atpE (O0R46_01080): ATP synthase F0 subunit C [K02110]
* O0R46_01330: manganese-dependent inorganic pyrophosphatase [K15986; EC 3.6.1.1]

Modules complete in this genome
* F-type ATPase, prokaryotes and chloroplasts (M00157)
